Ether lipid metabolism in Paracoccidioides brasiliensis (strain ATCC MYA-826 / Pb01)
Subsystem of Path2Models BMID000000142134, a genome-scale metabolic model of Paracoccidioides brasiliensis (strain ATCC MYA-826 / Pb01). It holds 10 reactions and 9 genes.
The model assigns no subsystems; reactions are grouped by the KEGG pathway of their KEGG reaction, so a group may be only a fragment of its pathway. Arrows are two-way because the pipeline did not curate directions.

1. 1-Alkyl-2-acetyl-sn-glycero-3-phosphocholine acetohydrolase (MNXR6275_i), EC 3.1.1.47
   H(+) + 1-alkyl-sn-glycero-3-phosphocholine + acetate <-> 1-alkyl-2-acetyl-sn-glycero-3-phosphocholine + H2O  (intracellular)
   Genes: PAAG_05001 or PAAG_08334 or PAAG_03585
   KEGG R04452

2. Acetyl-CoA:1-alkyl-sn-glycero-3-phosphocholine 2-O-acetyltransferase (MNXR7817_i), EC 2.3.1.67
   1-alkyl-sn-glycero-3-phosphocholine + acetyl-CoA(4-) <-> CoA + 1-alkyl-2-acetyl-sn-glycero-3-phosphocholine  (intracellular)
   Genes: PAAG_03585 or PAAG_05001 or PAAG_08334
   KEGG R03437

3. Plasmanylcholine 2-acylhydrolase (MNXR47457_i), EC 3.1.1.4
   1-alkyl-sn-glycero-3-phosphocholine + fatty acid anion <-> 2-acyl-1-alkyl-sn-glycero-3-phosphocholine + H2O  (intracellular)
   Genes: PAAG_00099 or PAAG_03194
   KEGG R07387

4. Acyl-CoA:1-alkyl-sn-glycero-3-phosphocholine O-acyltransferase (MNXR7814_i), EC 2.3.1.23, 2.3.1.63
   1-alkyl-sn-glycero-3-phosphocholine + acyl-CoA <-> CoA + 2-acyl-1-alkyl-sn-glycero-3-phosphocholine  (intracellular)
   Genes: PAAG_00099 or PAAG_03194
   KEGG R03438

5. 1-Alkyl-2-acyl-sn-glycero-3-phosphate phosphohydrolase (MNXR35994_i), EC 3.1.3.4
   H2O + 2-Acyl-1-alkyl-sn-glycero-3-phosphate <-> 2 H(+) + phosphate + 1-alkyl-2-acyl-sn-glycerol  (intracellular)
   Genes: PAAG_05401
   KEGG R04162

6. Plasmenylethanolamine 2-acylhydrolase (MNXR36416_i), EC 3.1.1.4
   1-(alk-1-enyl)-sn-glycero-3-phosphoethanolamine + fatty acid anion <-> 1-(alk-1-enyl)-2-acyl-sn-glycero-3-phosphoethanolamine + H2O  (intracellular)
   Genes: PAAG_00099 or PAAG_03194
   KEGG R07379

7. R07385 (MNXR17269_i), EC 3.1.4.4
   H(+) + 1-(alk-1-enyl)-2-acyl-sn-glycero-3-phosphoethanolamine + H2O <-> ethanolamine + 2-Acyl-1-(1-alkenyl)-sn-glycero-3-phosphate  (intracellular)
   Genes: PAAG_06610 or PAAG_08849
   KEGG R07385

8. Plasmenylethanolamine ethanolamine phosphohydrolase (MNXR17265_i), EC 3.1.4.3
   H(+) + phosphoethanolamine + 1-O-(alk-1-enyl)-2-O-acylglycerol <-> 1-(alk-1-enyl)-2-acyl-sn-glycero-3-phosphoethanolamine + H2O  (intracellular)
   Genes: PAAG_06005
   KEGG R07381

9. Acyl-CoA:1-alkenylglycerophosphoethanolamine O-acyltransferase (MNXR26371_i), EC 2.3.1.121
   CoA + 1-(alk-1-enyl)-2-acyl-sn-glycero-3-phosphoethanolamine <-> acyl-CoA + 1-(alk-1-enyl)-sn-glycero-3-phosphoethanolamine  (intracellular)
   Genes: PAAG_00099 or PAAG_03194
   KEGG R04413

10. R07384 (MNXR17268_i), EC 2.7.8.1
   H(+) + 1-(alk-1-enyl)-2-acyl-sn-glycero-3-phosphoethanolamine + CMP <-> 1-O-(alk-1-enyl)-2-O-acylglycerol + CDP-ethanolamine(1-)  (intracellular)
   Genes: PAAG_06005
   KEGG R07384

Genes: PAAG_05001, PAAG_08334, PAAG_03585, PAAG_00099, PAAG_03194, PAAG_06610, PAAG_08849, PAAG_06005, PAAG_05401